Nucleotides in Pararhodospirillum photometricum DSM 122
Subsystem of EMBL GEMs Pararhodospirillum photometricum DSM 122, a genome-scale metabolic model of Pararhodospirillum photometricum DSM 122. It holds 4 reactions and 3 genes.
The model file names no subsystems; reactions are grouped by the subsystem or pathway that their identifiers have in BiGG, VMH, KEGG or MetaCyc, so a group may be only a fragment of its pathway.

1. Adenylate kinase (d form) (ADKd)
   DAMP + DATP <-> 2 DADP  (cytosol)
   Genes: WP_014414508.1

2. Adenylate kinase (CPK1)
   CMP + CTP <-> 2 CDP  (cytosol)
   Genes: WP_014414508.1

3. Adenylate kinase (CYTK2_1)
   CTP + DCMP <-> CDP + DCDP  (cytosol)
   Genes: WP_014414508.1

4. Sulfate adenylyltransferase (SADT), EC 2.7.7.4
   ATP + H+ + Sulfate -> Adenosine 5'-phosphosulfate + Diphosphate  (cytosol)
   Genes: WP_014415345.1 and WP_014415346.1

Genes: WP_014414508.1, WP_014415345.1, WP_014415346.1